Organism: Muntiacus muntjak. Proteins placed by automatic annotation (unreviewed entries).

Sub-pathway: phosphatidylcholine from phosphocholine
Step 1 of 2: choline-phosphate cytidylyltransferase (EC 2.7.7.15). Genes: FD754_018164 (A0A5N3UWW4), FD754_018167 (A0A5N3UXX1), FD754_009724 (A0A5N3WXH5)
  phosphocholine + CTP + H(+) = CDP-choline + diphosphate [RHEA:18997]

Not placed at a step:
Other members. Genes: FD754_006853 (A0A5N3WP49)

Pathway: phosphatidylcholine biosynthesis (phospholipid metabolism) in Muntiacus muntjak.
